Organism: Homo sapiens
Evidence: text mining, prediction, high-throughput screens or automatic expansion of pathway diagrams; not curated as such by hand

Text-mined or predicted regulation:
1. Transcription factors without a cited paper, each regulates transcription of [this gene product]: CEBPA, CTCF, ETS1, FOXA1, TFAP2C [PAZAR, DoRothEA confidence D]; NR2C2 [ReMap, DoRothEA confidence D]

Intercellular roles and location: transmembrane, transmembrane predicted

Target: ARIH2OS
Identifier: Q8N7S6
Protein name: Uncharacterized protein ARIH2OS